A KEGG organism pathway
Organism: Deinococcus sonorensis (Prokaryotes > Bacteria > Deinococcota > Deinococcus)
The steps and any description are KEGG's general ones. This genome's genes are matched to them by orthology.
Only part of this genome's gene assignments is listed here.

Reactions:
L-Asparagine => L-Aspartate. L-Asparagine + H2O <=> L-Aspartate + Ammonia (R00485, EC 3.5.1.1). Catalysed by L-asparaginase: ABOD76_11795.
Dhurrin => (S)-4-Hydroxymandelonitrile. Dhurrin + H2O <=> (S)-4-Hydroxymandelonitrile + beta-D-Glucose (R10035, EC 3.2.1.21). Catalysed by beta-glucosidase: ABOD76_20745.
Glycine <=> L-Serine. 5,10-Methylenetetrahydrofolate + Glycine + H2O <=> Tetrahydrofolate + L-Serine (R00945, EC 2.1.2.1). Catalysed by glycine hydroxymethyltransferase: glyA (ABOD76_18490).
Prunasin => Mandelonitrile. Prunasin + H2O <=> Mandelonitrile + D-Glucose (R02558, EC 3.2.1.21). Catalysed by beta-glucosidase: ABOD76_20745.
Amygdalin => Prunasin. Prunasin + D-Glucose <=> Amygdalin + H2O (R02985, EC 3.2.1.21). Catalysed by beta-glucosidase: ABOD76_20745.
Lotaustralin => (2R)-2-Hydroxy-2-methylbutanenitrile. Lotaustralin + H2O <=> (2R)-2-Hydroxy-2-methylbutanenitrile + beta-D-Glucose (R10039, EC 3.2.1.21). Catalysed by beta-glucosidase: ABOD76_20745.
Linamarin => Acetone cyanohydrin. Linamarin + H2O <=> Acetone cyanohydrin + beta-D-Glucose (R10040, EC 3.2.1.21). Catalysed by beta-glucosidase: ABOD76_20745.

This pathway is Cyanoamino acid metabolism - Deinococcus sonorensis.
KEGG pathway dsc00460
Class: Metabolism > Metabolism of other amino acids
